One subsystem of EMBL GEMs Inquilinus limosus, a genome-scale metabolic model of Inquilinus limosus: 16 reactions and 12 genes.
The model file names no subsystems; reactions are grouped by the subsystem or pathway that their identifiers have in BiGG, VMH, KEGG or MetaCyc, so a group may be only a fragment of its pathway.

1. Lysine oxygenase, EC 1.13.12.2
   L-Lysine + O2 → CO2 + H+ + H2O + 5-Aminopentanamide  (cytosol)
   Genes: WP_088151446.1

2. APENTAMAH, EC 3.5.1.30
   H2O + 5-Aminopentanamide → 5-Aminopentanoate + Ammonia  (cytosol)
   Genes: WP_088150701.1

3. 5-aminopentanoate:2-oxoglutarate aminotransferase, EC 2.6.1.48
   2-Oxoglutarate + 5-Aminopentanoate ⇌ L-Glutamate + 5-Oxopentanoate  (cytosol)
   Genes: WP_088157095.1

4. 2 aminoadipate transaminase, EC 2.6.1.39
   L-Glutamate + 2 Oxoadipate ⇌ 2-Oxoglutarate + L 2 Aminoadipate  (cytosol)

5. Glutarate-semialdehyde:NAD+ oxidoreductase, EC 1.2.1.20
   H2O + Nicotinamide adenine dinucleotide + 5-Oxopentanoate → 2 H+ + Nicotinamide adenine dinucleotide - reduced + Glutarate  (cytosol)
   Genes: WP_088149588.1 or WP_088151961.1 or WP_088154533.1

6. Glutaryl-CoA synthetase, EC 6.2.1.6
   ATP + Coenzyme A + Glutarate → ADP + Phosphate + Glutaryl-CoA  (cytosol)

7. Glutaryl-CoA dehydrogenase (citosol), EC 1.3.99.7
   Flavin adenine dinucleotide oxidized + H+ + Glutaryl-CoA → Crotonoyl-CoA + CO2 + Flavin adenine dinucleotide reduced  (cytosol)
   Genes: WP_088150505.1

8. Lysine racemase, EC 5.1.1.9
   L-Lysine ⇌ D-Lysine  (cytosol)

9. D Lysinepyruvate aminotransferase
   Pyruvate + D-Lysine ⇌ D-Alanine + 6-Amino-2-oxohexanoate  (cytosol)

10. PPD2CSPp spontaneous cyclization reaction
   6-Amino-2-oxohexanoate ⇌ H2O + Delta1-Piperideine-2-carboxylate  (cytosol)

11. L PipecolateNADP 2 oxidoreductase, EC 1.5.1.21
   H+ + Nicotinamide adenine dinucleotide phosphate - reduced + Delta1-Piperideine-2-carboxylate → Nicotinamide adenine dinucleotide phosphate + L-Pipecolate  (cytosol)
   Genes: WP_088150309.1

12. L Pipecolateoxygen 1 6 oxidoreductase, EC 1.5.3.7
   O2 + L-Pipecolate → H+ + Hydrogen peroxide + 2,3,4,5-Tetrahydropyridine-2-carboxylate  (cytosol)
   Genes: WP_088154056.1

13. AAPSAS, EC 1.2.1.31, 1.4.1.18
   H+ + H2O + 2,3,4,5-Tetrahydropyridine-2-carboxylate ⇌ L 2 Aminoadipate 6 semialdehyde  (cytosol)

14. L-aminoadipate-semialdehyde dehydrogenase (NADH), EC 1.2.1.31
   H2O + Nicotinamide adenine dinucleotide + L 2 Aminoadipate 6 semialdehyde → 2 H+ + Nicotinamide adenine dinucleotide - reduced + L 2 Aminoadipate  (cytosol)
   Genes: WP_088151036.1

15. 2 Oxoadipatelipoamde 2 oxidoreductase decarboxylating and acceptor succinylating, EC 1.2.4.2
   H+ + 2 Oxoadipate + Lipoamide → CO2 + S-Glutaryldihydrolipoamide  (cytosol)
   Genes: WP_088151393.1

16. Glutaryl CoAdihydrolipoamide S succinyltransferase, EC 2.3.1.61
   Coenzyme A + S-Glutaryldihydrolipoamide → Dihydrolipoamide + Glutaryl-CoA  (cytosol)
   Genes: WP_088151439.1

Genes: WP_088150309.1, WP_088151036.1, WP_088150701.1, WP_088157095.1, WP_088151439.1, WP_088150505.1, WP_088154056.1, WP_088151446.1, WP_088151393.1, WP_088149588.1, WP_088151961.1, WP_088154533.1

Subsystem: Lysine metabolism